A KEGG organism pathway
Organism: Frischella perrara (Prokaryotes > Bacteria > other Gammaproteobacteria > Frischella)
Derived from the reference map by orthology, which does not show that the pathway is active here.

Reaction sequence 1
1) L-Glutamate => L-Glutamyl 5-phosphate. ATP + L-Glutamate <=> ADP + L-Glutamyl 5-phosphate (R00239, EC 2.7.2.11). Catalysed by glutamate 5-kinase: FPB0191_01347.
2) L-Glutamyl 5-phosphate => L-Glutamate 5-semialdehyde. L-Glutamate 5-semialdehyde + Orthophosphate + NADP+ <=> L-Glutamyl 5-phosphate + NADPH + H+ (R03313, EC 1.2.1.41). Catalysed by glutamate-5-semialdehyde dehydrogenase: FPB0191_01345.
3) L-Glutamate 5-semialdehyde <=> (S)-1-Pyrroline-5-carboxylate. L-Glutamate 5-semialdehyde <=> (S)-1-Pyrroline-5-carboxylate + H2O (R03314). Non-enzymatic.
4) (S)-1-Pyrroline-5-carboxylate <=> L-Proline. L-Proline + NADP+ <=> (S)-1-Pyrroline-5-carboxylate + NADPH + H+ (R01251, EC 1.5.1.2). Catalysed by pyrroline-5-carboxylate reductase: FPB0191_02063, FPB0191_01229.

Further reactions
  (S)-1-Pyrroline-5-carboxylate <=> L-Proline. L-Proline + NAD+ <=> (S)-1-Pyrroline-5-carboxylate + NADH + H+ (R01248, EC 1.5.1.2). Catalysed by pyrroline-5-carboxylate reductase: FPB0191_02063, FPB0191_01229.
  4-Guanidinobutanamide => 4-Guanidinobutanoate. 4-Guanidinobutanamide + H2O <=> 4-Guanidinobutanoate + Ammonia (R03180, EC 3.5.1.4). Catalysed by amidase: FPB0191_00586.
  L-1-Pyrroline-3-hydroxy-5-carboxylate => Hydroxyproline. Hydroxyproline + NAD+ <=> L-1-Pyrroline-3-hydroxy-5-carboxylate + NADH + H+ (R03291, EC 1.5.1.2). Catalysed by pyrroline-5-carboxylate reductase: FPB0191_02063, FPB0191_01229.
  L-1-Pyrroline-3-hydroxy-5-carboxylate => Hydroxyproline. Hydroxyproline + NADP+ <=> L-1-Pyrroline-3-hydroxy-5-carboxylate + NADPH + H+ (R03293, EC 1.5.1.2). Catalysed by pyrroline-5-carboxylate reductase: FPB0191_02063, FPB0191_01229.
  L-erythro-4-Hydroxyglutamate => (4R)-4-Hydroxy-2-oxoglutarate. L-erythro-4-Hydroxyglutamate + 2-Oxoglutarate <=> (4R)-4-Hydroxy-2-oxoglutarate + L-Glutamate (R05052, EC 2.6.1.1). Catalysed by aspartate aminotransferase: FPB0191_02243.

Name of this pathway: Arginine and proline metabolism - Frischella perrara
KEGG pathway fpp00330
Class: Metabolism > Amino acid metabolism

Modules complete in this genome
  Proline biosynthesis, glutamate => proline (M00015)
